Pathway: Biosynthesis of various plant secondary metabolites - Ideonella dechloratans
KEGG pathway idc00999
Organism: Ideonella dechloratans (Prokaryotes > Bacteria > Betaproteobacteria > Ideonella)
Derived from the reference map by orthology, which does not show that the pathway is active here.
Class: Metabolism > Biosynthesis of other secondary metabolites

[Reactions]
  L-Methionine => S-Adenosyl-L-methionine. Orthophosphate + Diphosphate + S-Adenosyl-L-methionine <=> ATP + L-Methionine + H2O (R00177, EC 2.5.1.6). Catalysed by S-adenosylmethionine synthetase: metK (LRM40_14900).
  3-Dehydroshikimate => 3,5-Dehydroshikimate. 3-Dehydroshikimate + NADP+ <=> 3,5-Dehydroshikimate + NADPH + H+ (R12885, EC 1.1.1.25). Catalysed by shikimate dehydrogenase: aroE (LRM40_13870).
